A KEGG organism pathway
Organism: Paenarthrobacter sp. GOM3 (Prokaryotes > Bacteria > Actinomycetota > Paenarthrobacter)
Genes are placed on KEGG's reference pathway by orthology. The organism may not use every step.

[Reactions]
* Formaldehyde => Formate. Formaldehyde + NAD+ + H2O <=> Formate + NADH + H+ (R00604, EC 1.2.1.46). Catalysed by glutathione-independent formaldehyde dehydrogenase: fdhA (IRJ34_02100), IRJ34_10095.
* 2-Chloroethanol => Chloroacetaldehyde. 2-Chloroethanol + 2 Ferricytochrome c <=> Chloroacetaldehyde + 2 Ferrocytochrome c + 2 H+ (R05285, EC 1.1.2.8). Catalysed by alcohol dehydrogenase (cytochrome c): IRJ34_03185.
* Chloroacetaldehyde => Chloroacetic acid. Chloroacetaldehyde + NAD+ + H2O <=> Chloroacetic acid + NADH + H+ (R05286, EC 1.2.1.3). Catalysed by aldehyde dehydrogenase (NAD+): IRJ34_10225.
* trans-3-Chloro-2-propene-1-ol => trans-3-Chloroallyl aldehyde. trans-3-Chloro-2-propene-1-ol + NAD+ <=> trans-3-Chloroallyl aldehyde + NADH + H+ (R05233, EC 1.1.1.1). Catalysed by alcohol dehydrogenase, propanol-preferring: IRJ34_09930, adhP (IRJ34_15360).
* trans-3-Chloroallyl aldehyde => trans-3-Chloroacrylic acid. trans-3-Chloroallyl aldehyde + H2O <=> trans-3-Chloroacrylic acid + 2 H+ (R05237, EC 1.2.1.3). Catalysed by aldehyde dehydrogenase (NAD+): IRJ34_10225.
* cis-3-Chloro-2-propene-1-ol => cis-3-Chloroallyl aldehyde. cis-3-Chloro-2-propene-1-ol + NAD+ <=> cis-3-Chloroallyl aldehyde + NADH + H+ (R05234, EC 1.1.1.1). Catalysed by alcohol dehydrogenase, propanol-preferring: IRJ34_09930, adhP.
* cis-3-Chloroallyl aldehyde => cis-3-Chloroacrylic acid. cis-3-Chloroallyl aldehyde + H2O <=> cis-3-Chloroacrylic acid + 2 H+ (R05238, EC 1.2.1.3). Catalysed by aldehyde dehydrogenase (NAD+): IRJ34_10225.

This pathway is Chloroalkane and chloroalkene degradation - Paenarthrobacter sp. GOM3.
KEGG pathway pago00625
Class: Metabolism > Xenobiotics biodegradation and metabolism
